A KEGG organism pathway
Organism: Verticillium alfalfae (Eukaryotes > Fungi > Ascomycetes > Sordariomycetes)
Derived from the reference map by orthology, which does not show that the pathway is active here.

Reactions
* trans,trans-Farnesyl diphosphate => Presqualene diphosphate. 2 trans,trans-Farnesyl diphosphate <=> Diphosphate + Presqualene diphosphate (R00702, EC 2.5.1.21). Catalysed by farnesyl-diphosphate farnesyltransferase: VDBG_07304.
* Presqualene diphosphate => Squalene. Presqualene diphosphate + NADPH + H+ <=> Diphosphate + Squalene + NADP+ (R02872, EC 2.5.1.21). Catalysed by farnesyl-diphosphate farnesyltransferase: VDBG_07304.
* Squalene => (S)-2,3-Epoxysqualene. Squalene + Oxygen + [Reduced NADPH---hemoprotein reductase] <=> (S)-2,3-Epoxysqualene + [Oxidized NADPH---hemoprotein reductase] + H2O (R02874, EC 1.14.14.17). Catalysed by squalene monooxygenase: VDBG_01618.

The pathway described above: Sesquiterpenoid and triterpenoid biosynthesis - Verticillium alfalfae
KEGG pathway val00909
Class: Metabolism > Metabolism of terpenoids and polyketides
